Amino acid metabolism > biosynthesis > glutamate family > glutamate-derived amino acids > ornithine > N2-acetylornithine aminotransferase
Malus domestica, MapMan bin assignment (PLAZA 5.0)

Identifier: 4.1.1.1.1.4
Parent bin: Amino acid metabolism > biosynthesis > glutamate family > glutamate-derived amino acids > ornithine

Genes assigned to this bin (3):
- MD05G1222800
- MD10G1204400
- MD17G1219100
